CTP biosynthesis via de novo pathway in Mucor lusitanicus CBS 277.49

Class: Pyrimidine metabolism. Proteins placed by automatic annotation (unreviewed entries).

Sub-pathway: CTP from UDP
Step 2 of 2: CTP synthase (glutamine hydrolyzing) (EC 6.3.4.2). Genes: MUCCIDRAFT_149047 (A0A168HSG0), MUCCIDRAFT_34943 (A0A168NFG6)
  UTP + L-glutamine + ATP + H2O = CTP + L-glutamate + ADP + phosphate + 2 H(+) [RHEA:26426]
